DTMP biosynthesis via salvage pathway in Pseudidiomarina halophila

Class: Pyrimidine metabolism. Proteins placed by automatic annotation (unreviewed entries).

Sub-pathway: dTMP from thymine
Step 1 of 2: thymidine phosphorylase (EC 2.4.2.4); pyrimidine-nucleoside phosphorylase (EC 2.4.2.2). Genes: deoA (CWI69_11740, A0A432XRY4)
  thymidine + phosphate = 2-deoxy-alpha-D-ribose 1-phosphate + thymine [RHEA:16037]
